L-valine biosynthesis in Nitrospirillum amazonense

Class: Amino-acid biosynthesis. Proteins placed by automatic annotation (unreviewed entries).

Sub-pathway: L-valine from pyruvate
Step 1 of 4: acetolactate synthase (EC 2.2.1.6). Genes: FBZ88_112107 (A0A560FRJ8), FBZ90_11887 (A0A560GPF1), FBZ90_11886 (A0A560GPG3), FBZ88_112108 (A0A560HZU2)
  2 pyruvate + H(+) = (2S)-2-acetolactate + CO2 [RHEA:25249]
Step 2 of 4: ketol-acid reductoisomerase (NADP(+)) (EC 1.1.1.86); ketol-acid reductoisomerase [NAD(P)(+)] (EC 1.1.1.383). Genes: ilvC (FBZ88_112109, A0A560FRK0), ilvC (FBZ90_11888, A0A560GPE9)
  (2R)-2,3-dihydroxy-3-methylbutanoate + NADP(+) = (2S)-2-acetolactate + NADPH + H(+) [RHEA:22068]
  (2R,3R)-2,3-dihydroxy-3-methylpentanoate + NADP(+) = (S)-2-ethyl-2-hydroxy-3-oxobutanoate + NADPH + H(+) [RHEA:13493]
Step 3 of 4: dihydroxy-acid dehydratase (EC 4.2.1.9). Genes: ilvD (FBZ88_105230, A0A560G3V1), ilvD (FBZ90_105108, A0A560HAB8)
  (2R)-2,3-dihydroxy-3-methylbutanoate = 3-methyl-2-oxobutanoate + H2O [RHEA:24809]
  (2R,3R)-2,3-dihydroxy-3-methylpentanoate = (S)-3-methyl-2-oxopentanoate + H2O [RHEA:27694]
Step 4 of 4: branched-chain-amino-acid transaminase (EC 2.6.1.42). Genes: FBZ90_11067 (A0A560GZX9)
  L-leucine + 2-oxoglutarate = 4-methyl-2-oxopentanoate + L-glutamate [RHEA:18321]
  L-valine + 2-oxoglutarate = 3-methyl-2-oxobutanoate + L-glutamate [RHEA:24813]
  L-isoleucine + 2-oxoglutarate = (S)-3-methyl-2-oxopentanoate + L-glutamate [RHEA:24801]
Step 4 of 4: branched-chain-amino-acid transaminase (EC 2.6.1.42). Genes: FBZ88_116125 (A0A560FL18)
  L-isoleucine + 2-oxoglutarate = (S)-3-methyl-2-oxopentanoate + L-glutamate [RHEA:24801]
  L-leucine + 2-oxoglutarate = 4-methyl-2-oxopentanoate + L-glutamate [RHEA:18321]
  L-valine + 2-oxoglutarate = 3-methyl-2-oxobutanoate + L-glutamate [RHEA:24813]
Step 4 of 4: branched-chain-amino-acid transaminase (EC 2.6.1.42). Genes: FBZ88_1147 (A0A560FN88)
  L-valine + 2-oxoglutarate = 3-methyl-2-oxobutanoate + L-glutamate [RHEA:24813]
  L-leucine + 2-oxoglutarate = 4-methyl-2-oxopentanoate + L-glutamate [RHEA:18321]
  L-isoleucine + 2-oxoglutarate = (S)-3-methyl-2-oxopentanoate + L-glutamate [RHEA:24801]
